MapMan bin: Cytoskeleton organisation > microfilament network > actin polymerisation > SCAR/WAVE ARP2/3-activating complex
Species: Brachypodium distachyon
Database: MapMan bin assignment (PLAZA 5.0)
Identifier: 20.2.2.2
Parent bin: Cytoskeleton organisation > microfilament network > actin polymerisation
Child terms with annotated genes: Cytoskeleton organisation > microfilament network > actin polymerisation > SCAR/WAVE ARP2/3-activating complex > component PIROGI (1); Cytoskeleton organisation > microfilament network > actin polymerisation > SCAR/WAVE ARP2/3-activating complex > component NAP1 (1); Cytoskeleton organisation > microfilament network > actin polymerisation > SCAR/WAVE ARP2/3-activating complex > component BRK1 (1); Cytoskeleton organisation > microfilament network > actin polymerisation > SCAR/WAVE ARP2/3-activating complex > component SCAR (3); Cytoskeleton organisation > microfilament network > actin polymerisation > SCAR/WAVE ARP2/3-activating complex > component ABIL (5)

Cytoskeleton organisation > microfilament network > actin polymerisation > SCAR/WAVE ARP2/3-activating complex > component PIROGI (1):
- LOC100832691 (protein PIR)

Cytoskeleton organisation > microfilament network > actin polymerisation > SCAR/WAVE ARP2/3-activating complex > component NAP1 (1):
LOC100834124

Cytoskeleton organisation > microfilament network > actin polymerisation > SCAR/WAVE ARP2/3-activating complex > component BRK1 (1):
- LOC100837359 (probable protein BRICK1)

Cytoskeleton organisation > microfilament network > actin polymerisation > SCAR/WAVE ARP2/3-activating complex > component SCAR (3):
LOC100841116 LOC100835294 LOC100841680

Cytoskeleton organisation > microfilament network > actin polymerisation > SCAR/WAVE ARP2/3-activating complex > component ABIL (5):
LOC100828987, LOC100827161, LOC100825513, LOC100836151, LOC100844554
